# O-Antigen nucleotide sugar biosynthesis - Bartonella quintana RM-11
KEGG pathway bqr00541
Organism: Bartonella quintana RM-11 (Prokaryotes > Bacteria > Alphaproteobacteria > Bartonella)
Projected from a reference pathway through KEGG orthologs, so not all of it need apply to this organism.
Class: Metabolism > Glycan biosynthesis and metabolism

Reactions
* D-Glucose 1-phosphate <=> UDP-glucose. UTP + D-Glucose 1-phosphate <=> Diphosphate + UDP-glucose (R00289, EC 2.7.7.9). Catalysed by UTP--glucose-1-phosphate uridylyltransferase: RM11_0154.
* N-Acetyl-alpha-D-glucosamine 1-phosphate => UDP-N-acetyl-alpha-D-glucosamine. UTP + N-Acetyl-alpha-D-glucosamine 1-phosphate <=> Diphosphate + UDP-N-acetyl-alpha-D-glucosamine (R00416, EC 2.7.7.23). Catalysed by bifunctional UDP-N-acetylglucosamine pyrophosphorylase / glucosamine-1-phosphate N-acetyltransferase: RM11_0725.
